Amino acid metabolism > biosynthesis > shikimate family
Setaria italica, MapMan bin assignment (PLAZA 5.0)

Identifier: 4.1.5
Parent bin: Amino acid metabolism > biosynthesis
Child terms with annotated genes: Amino acid metabolism > biosynthesis > shikimate family > shikimate pathway (14); Amino acid metabolism > biosynthesis > shikimate family > phenylalanine and tyrosine (14); Amino acid metabolism > biosynthesis > shikimate family > tryptophan (18)

Amino acid metabolism > biosynthesis > shikimate family > shikimate pathway (14):
Seita.4G096300, Seita.9G379300, Seita.9G318300, Seita.4G023200, Seita.9G466000, Seita.5G172300, Seita.3G330300, Seita.1G320400, Seita.7G257600, Seita.3G346300, Seita.2G394800, Seita.2G290400, Seita.3G346200, Seita.6G188600

Amino acid metabolism > biosynthesis > shikimate family > phenylalanine and tyrosine (14):
Seita.1G062500 Seita.2G131800 Seita.2G329300 Seita.2G443900 Seita.3G231000 Seita.4G174900 Seita.4G275100 Seita.4G275200 Seita.5G328800 Seita.6G146100 Seita.6G163700 Seita.7G087700 Seita.9G348400 Seita.9G444000

Amino acid metabolism > biosynthesis > shikimate family > tryptophan (18):
- Seita.1G009100
- Seita.4G162800
- Seita.2G194700
- Seita.9G054900
- Seita.2G109500
- Seita.9G115400
- Seita.9G055100
- Seita.6G110500
- Seita.6G072900
- Seita.7G126900
- Seita.9G028000
- Seita.7G129900
- Seita.9G456500
- Seita.2G151900
- Seita.9G055400
- Seita.2G057700
- Seita.9G055000
- Seita.9G558400
